Coenzyme metabolism > tetrapyrrol biosynthesis > protoporphyrin IX formation > uroporphyrinogen III decarboxylase
Solanum lycopersicum, MapMan bin assignment (PLAZA 5.0)

Identifier: 7.12.4.1
Parent bin: Coenzyme metabolism > tetrapyrrol biosynthesis > protoporphyrin IX formation

Genes assigned to this bin (2):
- LOC101250511 (uroporphyrinogen decarboxylase, chloroplastic)
- LOC101260578 (uroporphyrinogen decarboxylase 1, chloroplastic)
